Pathway: beta-Alanine metabolism - Methanosphaerula palustris
KEGG pathway mpl00410
Organism: Methanosphaerula palustris (Prokaryotes > Archaea > Methanobacteriota > Methanosphaerula)
The steps and any description are KEGG's general ones. This genome's genes are matched to them by orthology.
Class: Metabolism > Metabolism of other amino acids

Reactions
  beta-Alanine => D-4'-Phosphopantothenate. ATP + (R)-4-Phosphopantoate + beta-Alanine <=> AMP + Diphosphate + D-4'-Phosphopantothenate (R09379, EC 6.3.2.36). Catalysed by 4-phosphopantoate---beta-alanine ligase: Mpal_1882.
  L-Aspartate => beta-Alanine. L-Aspartate <=> beta-Alanine + CO2 (R00489, EC 4.1.1.11). Catalysed by tyrosine decarboxylase / aspartate 1-decarboxylase: Mpal_2080.
